# Regulation of actin cytoskeleton - Lagopus muta (rock ptarmigan)
KEGG pathway lmut04810
Organism: Lagopus muta (rock ptarmigan) (Eukaryotes > Animals > Birds > Galliformes)
Genes are placed on KEGG's reference pathway by orthology. The organism may not use every step.
Class: Cellular Processes > Cell motility

## Interactions and regulation (reference wiring, genes placed by orthology)
  1-Acyl-sn-glycerol 3-phosphate activates LPAR1 group (LPAR1, ZNHIT3, LPAR2, LPAR4, LPAR5).
  LPAR1 group activates GNA12/GNA13.
  GNA12/GNA13 activates ARHGEF12.
  ARHGEF12 activates RHOA.
  RHOA activates ROCK1/ROCK2 and DIAPH2.
  RHOA inhibits RAC1/RAC2/RAC3.
  RAC1/RAC2/RAC3 activates IQGAP1/IQGAP3/IQGAP2, BAIAP2 and PAK1 group (PAK1, PAK2, PAK3, PAK4, PAK5, PAK6).
  RAC1/RAC2/RAC3 inhibits the complex of ABI2 + NCKAP1 + CYFIP2/CYFIP1.
  PAK1 group phosphorylates ARHGEF6/ARHGEF7 and LIMK1/LIMK2.
  PAK1 group inhibits MYLK4 group (MYLK4, MYLK, MYLK3, MYLK2, 125684560 [MYLK]) by phosphorylation.
  ARHGEF6/ARHGEF7 activates GIT1 and RAC1/RAC2/RAC3.
  ARHGEF6/ARHGEF7 inhibits ARHGEF12.
  GIT1 inhibits PXN.
  MYLK4 group phosphorylates MYL2 group (MYL2, MYL9, MYL10, 125690946 [MYL12], 125690947 [MYL12]).
  LIMK1/LIMK2 inhibits CFL2 by phosphorylation.
  The complex of ABI2 + NCKAP1 + CYFIP2/CYFIP1 inhibits the complex of WASF1 + BRK1.
  The complex of WASF1 + BRK1 activates ACTR2 group (ACTR2, ACTR3B, ACTR3, ARPC1A, ARPC1B, ARPC2, ARPC3, ARPC4, ARPC5, ARPC5L).
  BAIAP2 activates WASF2.
  WASF2 activates ACTR2 group.
  ROCK1/ROCK2 activates MYL2 group.
  ROCK1/ROCK2 phosphorylates SLC9A1, PIP5K1C group (PIP5K1C, PIP5K1A, PIP5K1B, PIP4K2B, PIP4K2A, PIKFYVE) and LIMK1/LIMK2.
  ROCK1/ROCK2 inhibits PPP1CB group (PPP1CB, PPP1CA, PPP1CC, PPP1R12A, PPP1R12B) by phosphorylation.
  PIP5K1C group is linked to VCL and ACTN1 via 1-Phosphatidyl-D-myo-inositol 4,5-bisphosphate/1-Phosphatidyl-1D-myo-inositol 3,4-bisphosphate.
  SLC9A1 activates EZR/RDX/MSN.
  PPP1CB group inhibits MYL2 group by dephosphorylation.
  DIAPH2 activates PFN3/PFN2.
  CXCL12 activates CXCR4.
  CXCR4 activates GNA12/GNA13.
  F2 activates F2R.
  F2R activates GNA12/GNA13.
  INS activates INSRR group (INSRR, EGFR, FGFR1, FGFR2, FGFR3, FGFR4, PDGFRA, PDGFRB).
  INSRR group activates SOS1/SOS2.
  SOS1/SOS2 activates HRAS group (HRAS, KRAS, NRAS, RRAS2, MRAS).
  HRAS group activates BRAF/RAF1/MOS, PIK3CA group (PIK3CA, PIK3CB, PIK3CD, PIK3R2, PIK3R1, PIK3R3) and ARHGEF6.
  BRAF/RAF1/MOS phosphorylates MAP2K1/MAP2K2.
  MAP2K1/MAP2K2 phosphorylates MAPK1.
  MAPK1 inhibits ROCK1/ROCK2 by phosphorylation.
  ARHGEF6 activates RAC1/RAC2/RAC3.
  EGF group (EGF, FGF1, FGF2, FGF22, FGF9, FGF10, FGF6, FGF20, FGF5, FGF8, FGF3, FGF4, FGF7, FGF16, FGF18, FGF19, FGF23, PDGFA, PDGFB, PDGFD, PDGFC) activates INSRR group.
  FN1 activates ITGA1 group (ITGA1, ITGA2, ITGA2B, ITGA4, ITGA6, ITGA7, ITGA8, ITGA9, ITGA11, ITGAV, ITGB1, ITGB2, ITGB3, ITGB4, ITGB5, ITGB6, ITGB8).
  ITGA1 group activates SRC and the complex of CRKL/CRK + BCAR1 + PTK2.
  SRC phosphorylates ARHGAP35.
  ARHGAP35 inhibits RHOA.
  The complex of CRKL/CRK + BCAR1 + PTK2 activates DOCK1.
  DOCK1 activates RAC1/RAC2/RAC3.
  Acetylcholine activates BDKRB1 group (BDKRB1, BDKRB2, CHRM2, CHRM3, CHRM4, CHRM5).
  BDKRB1 group activates GNG12.
  GNG12 activates FGD3 and PAK1 group.
  FGD3 activates CDC42.
  CDC42 activates PAK1 group, IQGAP1/IQGAP3/IQGAP2, DIAPH3 and WASL.
  DIAPH3 activates BAIAP2.
  BAIAP2 activates ENAH.
  WASL activates ACTR2 group.
  KNG1 activates BDKRB1 group.
  C5 group (C5, C6, C7, C8A, C8B, C8G) activates AKT3/AKT1.
  AKT3/AKT1 activates RGCC/125699664 [RGCC] by phosphorylation.
  RGCC/125699664 [RGCC] activates RHOA.
  VAV3 group (VAV3, VAV2, TIAM1, 125686310 [VAV]) is linked to PIK3CA group via Phosphatidylinositol-3,4,5-trisphosphate.
  VAV3 group activates RAC1/RAC2/RAC3.
  APC2/APC activates SPATA13/125697321 [ARHGEF4_29].
  SPATA13/125697321 [ARHGEF4_29] activates RAC1/RAC2/RAC3.
  ACTB/ACTG1/125698094 [ACTB_G1] binds ACTR2 group.
  CYRIA/CYRIB/125703969 [CYRI] inhibits RAC1/RAC2/RAC3.
  ACTB/ACTG1/125698094 [ACTB_G1] binds CFL2, PFN3/PFN2 and TMSB4X/125700105 [TMSB4].
  SSH3/SSH1/SSH2 dephosphorylates CFL2.
  MYH9/MYH11/MYH10 binds ACTB/ACTG1/125698094 [ACTB_G1] and MYL2 group.
  VCL is linked to PIP5K1C group via 1-Phosphatidyl-D-myo-inositol 4,5-bisphosphate/1-Phosphatidyl-1D-myo-inositol 3,4-bisphosphate.
  PIP5K1C group inhibits SCIN/GSN.

## Genes
  PIP5K1C (125684928): phosphatidylinositol 4-phosphate 5-kinase type-1 gamma isoform X1 [K00889; EC 2.7.1.68]
  PIP5K1A (125685809): phosphatidylinositol 4-phosphate 5-kinase type-1 alpha isoform X1 [K00889; EC 2.7.1.68]
  PIP5K1B (125686983): phosphatidylinositol 4-phosphate 5-kinase type-1 beta [K00889; EC 2.7.1.68]
  125684560: myosin light chain kinase, smooth muscle-like isoform X1 [K00907; EC 2.7.11.18]
  MYLK4 (125690974): myosin light chain kinase family member 4 isoform X1 [K00907; EC 2.7.11.18]
  MYLK (125697246): myosin light chain kinase, smooth muscle isoform X1 [K00907; EC 2.7.11.18]
  MYLK3 (125699316): myosin light chain kinase 3 isoform X1 [K00907; EC 2.7.11.18]
  MYLK2 (125701390): myosin light chain kinase 2, skeletal/cardiac muscle [K00907; EC 2.7.11.18]
  PIP4K2B (125684417): phosphatidylinositol 5-phosphate 4-kinase type-2 beta [K00920; EC 2.7.1.149]
  PIP4K2A (125695728): phosphatidylinositol 5-phosphate 4-kinase type-2 alpha isoform X1 [K00920; EC 2.7.1.149]
  PIKFYVE (125696758): 1-phosphatidylinositol 3-phosphate 5-kinase isoform X1 [K00921; EC 2.7.1.150]
  PIK3CA (125697457): phosphatidylinositol 4,5-bisphosphate 3-kinase catalytic subunit alpha isoform [K00922; EC 2.7.1.153]
  PIK3CB (125697863): phosphatidylinositol 4,5-bisphosphate 3-kinase catalytic subunit beta isoform isoform X1 [K00922; EC 2.7.1.153]
  PIK3CD (125703469): phosphatidylinositol 4,5-bisphosphate 3-kinase catalytic subunit delta isoform [K00922; EC 2.7.1.153]
  F2 (125695225): prothrombin [K01313; EC 3.4.21.5]
  APC2 (125685017): adenomatous polyposis coli protein 2 [K02085]
  APC (125686852): adenomatous polyposis coli protein isoform X1 [K02085]
  PIK3R2 (125685084): phosphatidylinositol 3-kinase regulatory subunit beta [K02649]
  PIK3R1 (125686542): phosphatidylinositol 3-kinase regulatory subunit alpha isoform X1 [K02649]
  PIK3R3 (125694122): phosphatidylinositol 3-kinase regulatory subunit gamma isoform X1 [K02649]
  HRAS (125694448): GTPase HRas [K02833]
  SOS1 (125688936): son of sevenless homolog 1 isoform X1 [K03099]
  SOS2 (125695063): son of sevenless homolog 2 isoform X1 [K03099]
  KNG1 (125697364): kininogen-1 [K03898]
  F2R (125687036): proteinase-activated receptor 1 [K03914]
  BDKRB1 (125694636): B1 bradykinin receptor [K03915]
  BDKRB2 (125694635): B2 bradykinin receptor [K03916]
  C5 (125702657): complement component 5 [K03994]
  C6 (125686653): complement component 6 [K03995]
  C7 (125686655): complement component 7 [K03996]
  C8A (125693736): complement component 8 subunit alpha [K03997]
  C8B (125693737): complement component 8 subunit beta [K03998]
  C8G (125702616): complement component 8 subunit gamma [K03999]
  CHRM2 (125690697): muscarinic acetylcholine receptor M2 isoform X1 [K04130]
  CHRM3 (125689566): muscarinic acetylcholine receptor M3 isoform X1 [K04131]
  CHRM4 (125695205): muscarinic acetylcholine receptor M4 [K04132]
  CHRM5 (125695289): muscarinic acetylcholine receptor M5 [K04133]
  CXCR4 (125696554): C-X-C chemokine receptor type 4 [K04189]
  LPAR4 (125699620): lysophosphatidic acid receptor 4 [K04275]
  LPAR1 (125687367): lysophosphatidic acid receptor 1 [K04289]
  ZNHIT3 (125702793): zinc finger HIT domain-containing protein 3 isoform X1 [K04289]
  LPAR2 (125686332): lysophosphatidic acid receptor 2 [K04291]
  GNA12 (125700551): guanine nucleotide-binding protein subunit alpha-12 [K04346]
  GNG12 (125693708): guanine nucleotide-binding protein G(I)/G(S)/G(O) subunit gamma-12 [K04347]
  EGF (125692196): pro-epidermal growth factor [K04357]
  FGF22 (125685032): fibroblast growth factor 22 isoform X1 [K04358]
  FGF9 (125686624): fibroblast growth factor 9 [K04358]
  FGF10 (125686761): fibroblast growth factor 10 [K04358]
  FGF6 (125688191): fibroblast growth factor 6 [K04358]
  FGF20 (125691900): fibroblast growth factor 20 [K04358]
  FGF5 (125692252): fibroblast growth factor 5 [K04358]
  FGF8 (125693218): fibroblast growth factor 8 isoform X1 [K04358]
  FGF3 (125694333): fibroblast growth factor 3 [K04358]
  FGF4 (125694334): fibroblast growth factor 4 [K04358]
  FGF7 (125698409): fibroblast growth factor 7 isoform X1 [K04358]
  FGF16 (125699869): fibroblast growth factor 16 isoform X1 [K04358]
  FGF18 (125700122): fibroblast growth factor 18 isoform X1 [K04358]
  PDGFA (125700597): platelet-derived growth factor subunit A isoform X1 [K04359]
  EGFR (125696492): epidermal growth factor receptor isoform X1 [K04361; EC 2.7.10.1]
  FGFR1 (125685203): fibroblast growth factor receptor 1 isoform X1 [K04362; EC 2.7.10.1]
  PDGFRA (125692539): platelet-derived growth factor receptor alpha isoform X1 [K04363; EC 2.7.10.1]
  BRAF (125697327): serine/threonine-protein kinase B-raf isoform X1 [K04365; EC 2.7.11.1]
  RAF1 (125698855): RAF proto-oncogene serine/threonine-protein kinase isoform X1 [K04366; EC 2.7.11.1]
  MOS (125691042): proto-oncogene serine/threonine-protein kinase mos [K04367; EC 2.7.11.1]
  MAP2K1 (125698355): dual specificity mitogen-activated protein kinase kinase 1 isoform X1 [K04368; EC 2.7.12.2]
  MAP2K2 (125684996): dual specificity mitogen-activated protein kinase kinase 2 [K04369; EC 2.7.12.2]
  MAPK1 (125701926): mitogen-activated protein kinase 1 [K04371; EC 2.7.11.24]
  RAC1 (125700553): ras-related C3 botulinum toxin substrate 1 [K04392]
  CDC42 (125703287): cell division control protein 42 homolog isoform X1 [K04393]
  PAK1 (125687950): serine/threonine-protein kinase PAK 1 [K04409; EC 2.7.11.1]
  PAK2 (125697448): serine/threonine-protein kinase PAK 2 [K04410; EC 2.7.11.1]
  CRKL (125701521): crk-like protein [K04438]
  CRK (125702829): adapter molecule crk isoform X1 [K04438]
  AKT3 (125689872): RAC-gamma serine/threonine-protein kinase [K04456; EC 2.7.11.1]
  AKT1 (125694568): RAC-alpha serine/threonine-protein kinase [K04456; EC 2.7.11.1]
  RHOA (125699000): transforming protein RhoA [K04513]
  ROCK1 (125691383): rho-associated protein kinase 1 isoform X1 [K04514; EC 2.7.11.39]
  INS (125695229): insulin [K04526]
  GNA13 (125702156): guanine nucleotide-binding protein subunit alpha-13 [K04639]
  INSRR (125685909): insulin receptor-related protein isoform X1 [K05086; EC 2.7.10.1]
  PDGFRB (125700002): platelet-derived growth factor receptor beta [K05089; EC 2.7.10.1]
  FGFR2 (125693327): fibroblast growth factor receptor 2 isoform X1 [K05093; EC 2.7.10.1]
  FGFR3 (125692392): fibroblast growth factor receptor 3 isoform X1 [K05094; EC 2.7.10.1]
  FGFR4 (125700326): fibroblast growth factor receptor 4 isoform X1 [K05095; EC 2.7.10.1]
  PDGFD (125689229): platelet-derived growth factor D isoform X1 [K05450]
  PDGFC (125691815): platelet-derived growth factor C isoform X1 [K05450]
  BAIAP2 (125702025): brain-specific angiogenesis inhibitor 1-associated protein 2 isoform X1 [K05627]
  125698094: actin, cytoplasmic type 5 [K05692]
  ACTB (125700634): actin, cytoplasmic 1 [K05692]
  ACTG1 (125702361): LOW QUALITY PROTEIN: actin, cytoplasmic 2 [K05692]
  ACTN1 (125694643): alpha-actinin-1 isoform X1 [K05699]
  VCL (125693504): vinculin isoform X1 [K05700]
  SRC (125701451): proto-oncogene tyrosine-protein kinase Src isoform X1 [K05704; EC 2.7.10.2]
  FN1 (125696592): fibronectin isoform X1 [K05717]
  ITGB1 (125696521): integrin beta-1 isoform X1 [K05719]
  FGD3 (125698609): FYVE, RhoGEF and PH domain containing 3 [K05722]
  PTK2 (125691260): focal adhesion kinase 1 isoform X1 [K05725; EC 2.7.10.2]
  BCAR1 (125699064): breast cancer anti-estrogen resistance 1 [K05726]
  ARHGEF6 (125699715): rho guanine nucleotide exchange factor 6 isoform X1 [K05729]
  125686310: guanine nucleotide exchange factor VAV [K05730]
  VAV3 (125694217): guanine nucleotide exchange factor VAV [K05730]
  VAV2 (125702508): guanine nucleotide exchange factor VAV [K05730]
  TIAM1 (125688278): T-lymphoma invasion and metastasis-inducing protein 1 [K05731]
  ARHGAP35 (125687530): LOW QUALITY PROTEIN: rho GTPase-activating protein 35 [K05732]
  PAK3 (125699845): serine/threonine-protein kinase PAK 3 isoform X1 [K05733; EC 2.7.11.1]
  PAK4 (125686366): LOW QUALITY PROTEIN: serine/threonine-protein kinase PAK 4 [K05734; EC 2.7.11.1]
  PAK6 (125694453): serine/threonine-protein kinase PAK 6 [K05735; EC 2.7.11.1]
  PAK5 (125690175): serine/threonine-protein kinase PAK 5 isoform X1 [K05736; EC 2.7.11.1]
  GIT1 (125702998): LOW QUALITY PROTEIN: ARF GTPase-activating protein GIT1 [K05737]
  DIAPH2 (125699917): protein diaphanous homolog 2 isoform X1 [K05741]
  SLC9A1 (125703891): sodium/hydrogen exchanger 1 [K05742]
  LIMK1 (125703073): LIM domain kinase 1 [K05743; EC 2.7.11.1]
  LIMK2 (125701696): LIM domain kinase 2 isoform X1 [K05744; EC 2.7.11.1]
  DIAPH3 (125687527): protein diaphanous homolog 3 [K05745]
  ENAH (125690019): enabled [K05746]
  WASF2 (125703932): wiskott-Aldrich syndrome protein family member 2 [K05748]
  CYFIP2 (125700081): cytoplasmic FMR1-interacting protein 2 isoform X1 [K05749]
  CYFIP1 (125701599): cytoplasmic FMR1-interacting protein 1 isoform X1 [K05749]
  NCKAP1 (125697027): nck-associated protein 1 isoform X1 [K05750]
  ABI2 (125696835): abl interactor 2 [K05751]
  BRK1 (125699001): protein BRICK1 [K05752]
  WASF1 (125689376): LOW QUALITY PROTEIN: wiskott-Aldrich syndrome protein family member 1 [K05753]
  ARPC5 (125693836): actin-related protein 2/3 complex subunit 5 [K05754]
  ARPC5L (125702439): actin-related protein 2/3 complex subunit 5-like protein [K05754]
  ARPC4 (125698741): actin-related protein 2/3 complex subunit 4 [K05755]
  ARPC3 (125701763): actin-related protein 2/3 complex subunit 3 [K05756]
  ARPC1A (125700767): actin-related protein 2/3 complex subunit 1A [K05757]
  ARPC1B (125700859): actin-related protein 2/3 complex subunit 1B [K05757]
  ARPC2 (125696679): actin-related protein 2/3 complex subunit 2 [K05758]
  PFN3 (125690043): profilin-3 [K05759]
  PFN2 (125697358): profilin-2 isoform X1 [K05759]
  PXN (125701897): paxillin [K05760]
  RDX (125688828): radixin [K05762]
  MSN (125699643): moesin isoform X1 [K05763]
  TMSB4X (125693719): thymosin beta-4 [K05764]
  125700105: thymosin beta-12-like [K05764]
  CFL2 (125695047): cofilin-2 [K05765]
  SSH3 (125695003): protein phosphatase Slingshot homolog 3 [K05766; EC 3.1.3.16, 3.1.3.48]
  SSH1 (125701511): protein phosphatase Slingshot homolog 1 isoform X1 [K05766; EC 3.1.3.16, 3.1.3.48]
  SSH2 (125703162): LOW QUALITY PROTEIN: protein phosphatase Slingshot homolog 2 [K05766; EC 3.1.3.16, 3.1.3.48]
  IQGAP3 (125685908): LOW QUALITY PROTEIN: ras GTPase-activating-like protein IQGAP3 [K05767]
  IQGAP2 (125687026): ras GTPase-activating-like protein IQGAP2 isoform X1 [K05767]
  SCIN (125696503): scinderin [K05768]
  GSN (125702564): gelsolin isoform X1 [K05768]
  SPATA13 (125688092): spermatogenesis-associated protein 13 isoform X1 [K05769]
  125697321: LOW QUALITY PROTEIN: uncharacterized protein LOC125697321 [K05769]
  PPP1CB (125688760): serine/threonine-protein phosphatase PP1-beta catalytic subunit [K06269; EC 3.1.3.16]
  PPP1CA (125695050): serine/threonine-protein phosphatase PP1-alpha catalytic subunit [K06269; EC 3.1.3.16]
  PPP1CC (125701722): serine/threonine-protein phosphatase PP1-gamma catalytic subunit [K06269; EC 3.1.3.16]
  PPP1R12A (125688062): protein phosphatase 1 regulatory subunit 12A [K06270]
  ITGB2 (125696613): integrin beta-2 isoform X1 [K06464]
  ITGA2B (125684683): LOW QUALITY PROTEIN: integrin alpha-IIb [K06476]
  ITGA1 (125686828): integrin alpha-1 [K06480]
  ITGA2 (125686827): integrin alpha-2 [K06481]
  ITGA4 (125696654): integrin alpha-4 [K06483]
  ITGA6 (125697164): integrin alpha-6 isoform X1 [K06485]
  ITGAV (125697148): integrin alpha-V [K06487]
  ITGB3 (125684646): integrin beta-3 [K06493]
  ITGB4 (125702159): integrin beta-4 isoform X1 [K06525]
  ITGA7 (125685398): integrin alpha-7 isoform X1 [K06583]
  ITGA8 (125695864): integrin alpha 8 [K06584]
  ITGA9 (125695805): integrin alpha 9 [K06585]
  ITGA11 (125698211): integrin alpha 11 [K06587]
  ITGB5 (125696816): integrin beta-5 [K06588]
  ITGB6 (125697006): integrin beta-6 isoform X1 [K06589]
  ITGB8 (125695779): integrin beta-8 isoform X1 [K06591]
  ARHGEF12 (125703558): rho guanine nucleotide exchange factor 12 isoform X1 [K07532]
  KRAS (125688361): GTPase KRas isoform X1 [K07827]
  NRAS (125684092): GTPase NRas [K07828]
  RRAS2 (125695503): ras-related protein R-Ras2 isoform X1 [K07830]
  MRAS (125697107): ras-related protein M-Ras [K07831]
  RAC2 (125696109): ras-related C3 botulinum toxin substrate 2 isoform X1 [K07860]
  RAC3 (125702013): ras-related C3 botulinum toxin substrate 3 [K07861]
  EZR (125689709): ezrin [K08007]
  LPAR5 (125687082): lysophosphatidic acid receptor 5 [K08390]
  CXCL12 (125693556): C-X-C motif chemokine 12 [K10031]
  MYL2 (125701687): myosin regulatory light chain 2, ventricular/cardiac muscle isoform [K10351]
  MYH9 (125689209): myosin-9 [K10352]
  MYH11 (125700708): myosin-11 isoform X1 [K10352]
  MYH10 (125702273): myosin-10 isoform X1 [K10352]
  PPP1R12B (125684278): protein phosphatase 1 regulatory subunit 12B [K12329]
  MYL9 (125701342): myosin regulatory light polypeptide 9 [K12755]
  MYL10 (125702923): myosin regulatory light chain 10 isoform X1 [K12756]
  125690946: myosin regulatory light chain 2, smooth muscle minor isoform [K12757]
  125690947: myosin regulatory light chain 2, smooth muscle minor isoform-like [K12757]
  DOCK1 (125693800): dedicator of cytokinesis protein 1 isoform X1 [K13708]
  ARHGEF7 (125688432): rho guanine nucleotide exchange factor 7 isoform X1 [K13710]
  IQGAP1 (125698497): ras GTPase-activating-like protein IQGAP1 [K16848]
  ACTR2 (125689069): actin-related protein 2 [K17260]
  PDGFB (125685068): platelet-derived growth factor subunit B [K17386]
  ROCK2 (125690189): rho-associated protein kinase 2 isoform X1 [K17388; EC 2.7.11.39]
  FGF1 (125700187): fibroblast growth factor 1 isoform X1 [K18496]
  FGF2 (125692512): fibroblast growth factor 2 [K18497]
  ACTR3B (125696183): actin-related protein 3B isoform X1 [K18584]
  ACTR3 (125697100): actin-related protein 3 [K18584]
  FGF23 (125688190): fibroblast growth factor 23 [K22428]
  FGF19 (125694832): fibroblast growth factor 19 [K22603]
  WASL (125691013): neural Wiskott-Aldrich syndrome protein isoform X1 [K23612]
  RGCC (125687680): regulator of cell cycle RGCC [K26108]
  125699664: regulator of cell cycle RGCC [K26108]
  CYRIA (125689278): CYFIP-related Rac1 interactor [K27976]
  CYRIB (125690994): CYFIP-related Rac1 interactor [K27976]
  125703969: CYFIP-related Rac1 interactor [K27976]
